Organism: Erigeron canadensis
Source: MapMan bin assignment (PLAZA 5.0)

Component COG1 (1):
ECA248G2481

Component COG2 (1):
ECA232G1394

Component COG3 (2):
ECA232G2537, ECA247G3145

Component COG4 (2):
ECA234G2472 ECA234G3070

Component COG5 (1):
ECA233G4606

Component COG6 (1):
ECA240G2428

Component COG7 (1):
ECA232G2122

Component COG8 (1):
ECA234G0290

MapMan bin: Vesicle trafficking > Golgi-ER retrograde trafficking > vesicle tethering > COG tethering complex
Identifier: 22.2.3.1
Parent bin: Vesicle trafficking > Golgi-ER retrograde trafficking > vesicle tethering
Child terms with annotated genes: Vesicle trafficking > Golgi-ER retrograde trafficking > vesicle tethering > COG tethering complex > component COG1 (1); Vesicle trafficking > Golgi-ER retrograde trafficking > vesicle tethering > COG tethering complex > component COG2 (1); Vesicle trafficking > Golgi-ER retrograde trafficking > vesicle tethering > COG tethering complex > component COG3 (2); Vesicle trafficking > Golgi-ER retrograde trafficking > vesicle tethering > COG tethering complex > component COG4 (2); Vesicle trafficking > Golgi-ER retrograde trafficking > vesicle tethering > COG tethering complex > component COG5 (1); Vesicle trafficking > Golgi-ER retrograde trafficking > vesicle tethering > COG tethering complex > component COG6 (1); Vesicle trafficking > Golgi-ER retrograde trafficking > vesicle tethering > COG tethering complex > component COG7 (1); Vesicle trafficking > Golgi-ER retrograde trafficking > vesicle tethering > COG tethering complex > component COG8 (1)
